Arginine and proline metabolism - Littorina saxatilis
KEGG pathway lsax00330
Organism: Littorina saxatilis (Eukaryotes > Animals > other Protostomes > Mollusks)
Derived from the reference map by orthology, which does not show that the pathway is active here.
Only part of this genome's gene assignments is listed here.
Class: Metabolism > Amino acid metabolism

Proline metabolism (module M00972, complete in this genome):
1) L-Ornithine <=> L-Glutamate 5-semialdehyde. L-Ornithine + 2-Oxoglutarate <=> L-Glutamate 5-semialdehyde + L-Glutamate (R00667, EC 2.6.1.13). Catalysed by ornithine--oxo-acid transaminase: 138982986.
2) L-Glutamate 5-semialdehyde <=> (S)-1-Pyrroline-5-carboxylate. L-Glutamate 5-semialdehyde <=> (S)-1-Pyrroline-5-carboxylate + H2O (R03314). Non-enzymatic.
3) (S)-1-Pyrroline-5-carboxylate <=> L-Proline. L-Proline + NAD+ <=> (S)-1-Pyrroline-5-carboxylate + NADH + H+ (R01248, EC 1.5.1.2). Catalysed by pyrroline-5-carboxylate reductase: 138980532. Alternatively: L-Proline + NADP+ <=> (S)-1-Pyrroline-5-carboxylate + NADPH + H+ (R01251, EC 1.5.1.2). Catalysed by pyrroline-5-carboxylate reductase: 138980532.
4) L-Proline => (S)-1-Pyrroline-5-carboxylate. L-Proline + Quinone <=> (S)-1-Pyrroline-5-carboxylate + Hydroquinone (R01253, EC 1.5.5.2). Catalysed by proline dehydrogenase: 138976870.

Proline biosynthesis, glutamate => proline (module M00015, complete in this genome):
1) L-Glutamate => L-Glutamyl 5-phosphate. ATP + L-Glutamate <=> ADP + L-Glutamyl 5-phosphate (R00239, EC 2.7.2.11). Catalysed by delta-1-pyrroline-5-carboxylate synthetase: 138981354.
2) L-Glutamyl 5-phosphate => L-Glutamate 5-semialdehyde. L-Glutamate 5-semialdehyde + Orthophosphate + NADP+ <=> L-Glutamyl 5-phosphate + NADPH + H+ (R03313, EC 1.2.1.41). Catalysed by delta-1-pyrroline-5-carboxylate synthetase: 138981354.
3) L-Glutamate 5-semialdehyde <=> (S)-1-Pyrroline-5-carboxylate. L-Glutamate 5-semialdehyde <=> (S)-1-Pyrroline-5-carboxylate + H2O (R03314). Non-enzymatic.
4) (S)-1-Pyrroline-5-carboxylate <=> L-Proline. Reaction R01251 (138980532), as in step 3 of module M00972.

Further reactions:
  S-Adenosyl-L-methionine => S-Adenosylmethioninamine. S-Adenosyl-L-methionine + H+ <=> S-Adenosylmethioninamine + CO2 (R00178, EC 4.1.1.50). Catalysed by S-adenosylmethionine decarboxylase: 138962147.
  N4-Acetylaminobutanal => 4-Acetamidobutanoate. N4-Acetylaminobutanal + NAD+ + H2O <=> 4-Acetamidobutanoate + NADH + H+ (R05050, EC 1.2.1.3). Catalysed by aldehyde dehydrogenase family 9 member A1: 138982054; aldehyde dehydrogenase family 7 member A1: 138983552.
  L-Glutamate 5-semialdehyde => L-Glutamate. L-Glutamate 5-semialdehyde + NADP+ + H2O <=> L-Glutamate + NADPH + H+ (R13148, EC 1.2.1.88). Catalysed by 1-pyrroline-5-carboxylate dehydrogenase: 138978372.
  L-Arginine => L-Ornithine. L-Arginine + H2O <=> L-Ornithine + Urea (R00551, EC 3.5.3.1). Catalysed by arginase: 138952459.
  L-Arginine => L-Arginine phosphate. ATP + L-Arginine <=> ADP + L-Arginine phosphate (R00554, EC 2.7.3.3). Catalysed by arginine kinase: 138957035.
  4-Guanidinobutanamide => 4-Guanidinobutanoate. 4-Guanidinobutanamide + H2O <=> 4-Guanidinobutanoate + Ammonia (R03180, EC 3.5.1.4). Catalysed by amidase: 138953833.
  4-Aminobutanoate => Homocarnosine. Homocarnosine + H2O <=> 4-Aminobutanoate + L-Histidine (R01992, EC 3.4.13.18). Catalysed by cytosolic nonspecific dipeptidase: 138970793.
  L-Arginine <=> Octopine. Octopine + NAD+ + H2O <=> L-Arginine + Pyruvate + NADH + H+ (R00562, EC 1.5.1.11). Catalysed by D-octopine dehydrogenase: 138954702, 138979639.
  4-Aminobutyraldehyde => 4-Aminobutanoate. 4-Aminobutyraldehyde + NADP+ + H2O <=> 4-Aminobutanoate + NADPH + H+ (R01986, EC 1.2.1.3). Catalysed by aldehyde dehydrogenase family 9 member A1: 138982054; aldehyde dehydrogenase family 7 member A1: 138983552.
  4-Aminobutyraldehyde => 4-Aminobutanoate. 4-Aminobutyraldehyde + NAD+ + H2O <=> 4-Aminobutanoate + NADH + H+ (R02549, EC 1.2.1.3). Catalysed by aldehyde dehydrogenase family 9 member A1: 138982054; aldehyde dehydrogenase family 7 member A1: 138983552.
  Putrescine => N-Acetylputrescine. Acetyl-CoA + Putrescine <=> CoA + N-Acetylputrescine (R01154, EC 2.3.1.57). Catalysed by diamine N-acetyltransferase: 138983760.
  Spermine => Spermidine. Spermine + Oxygen + H2O <=> Spermidine + 3-Aminopropanal + Hydrogen peroxide (R09076, EC 1.5.3.17). Catalysed by polyamine oxidase: 138980080.
  Spermidine => Putrescine. Spermidine + Oxygen + H2O <=> Putrescine + 3-Aminopropanal + Hydrogen peroxide (R09077, EC 1.5.3.17). Catalysed by polyamine oxidase: 138980080.
  L-Glutamate 5-semialdehyde => L-Glutamate. L-Glutamate 5-semialdehyde + NAD+ + H2O <=> L-Glutamate + NADH + H+ (R00245, EC 1.2.1.88). Catalysed by 1-pyrroline-5-carboxylate dehydrogenase: 138978372.
  (S)-1-Pyrroline-5-carboxylate => L-Glutamate. (S)-1-Pyrroline-5-carboxylate + NAD+ + 2 H2O <=> L-Glutamate + NADH + H+ (R00707, EC 1.2.1.88). Catalysed by 1-pyrroline-5-carboxylate dehydrogenase: 138978372.
  Hydroxyproline => L-1-Pyrroline-3-hydroxy-5-carboxylate. Hydroxyproline + Quinone <=> L-1-Pyrroline-3-hydroxy-5-carboxylate + Hydroquinone (R03295, EC 1.5.5.3). Catalysed by hydroxyproline dehydrogenase: 138955696.
  L-1-Pyrroline-3-hydroxy-5-carboxylate => Hydroxyproline. Hydroxyproline + NAD+ <=> L-1-Pyrroline-3-hydroxy-5-carboxylate + NADH + H+ (R03291, EC 1.5.1.2). Catalysed by pyrroline-5-carboxylate reductase: 138980532.
  L-1-Pyrroline-3-hydroxy-5-carboxylate => Hydroxyproline. Hydroxyproline + NADP+ <=> L-1-Pyrroline-3-hydroxy-5-carboxylate + NADPH + H+ (R03293, EC 1.5.1.2). Catalysed by pyrroline-5-carboxylate reductase: 138980532.
  L-4-Hydroxyglutamate semialdehyde => L-erythro-4-Hydroxyglutamate. L-erythro-4-Hydroxyglutamate + NADH + H+ <=> L-4-Hydroxyglutamate semialdehyde + NAD+ + H2O (R05051, EC 1.2.1.88). Catalysed by 1-pyrroline-5-carboxylate dehydrogenase: 138978372.
  L-erythro-4-Hydroxyglutamate => (4R)-4-Hydroxy-2-oxoglutarate. L-erythro-4-Hydroxyglutamate + 2-Oxoglutarate <=> (4R)-4-Hydroxy-2-oxoglutarate + L-Glutamate (R05052, EC 2.6.1.1). Catalysed by aspartate aminotransferase, mitochondrial: 138970697.
  (4R)-4-Hydroxy-2-oxoglutarate => Glyoxylate + Pyruvate. (4R)-4-Hydroxy-2-oxoglutarate <=> Pyruvate + Glyoxylate (R00471, EC 4.1.3.16). Catalysed by 4-hydroxy-2-oxoglutarate aldolase: 138981791.
  L-1-Pyrroline-3-hydroxy-5-carboxylate => L-erythro-4-Hydroxyglutamate. L-1-Pyrroline-3-hydroxy-5-carboxylate + NAD+ + 2 H2O <=> L-erythro-4-Hydroxyglutamate + NADH + H+ (R04444, EC 1.2.1.88). Catalysed by 1-pyrroline-5-carboxylate dehydrogenase: 138978372.
  L-1-Pyrroline-3-hydroxy-5-carboxylate => L-erythro-4-Hydroxyglutamate. L-1-Pyrroline-3-hydroxy-5-carboxylate + NADP+ + 2 H2O <=> L-erythro-4-Hydroxyglutamate + NADPH + H+ (R04445, EC 1.2.1.88). Catalysed by 1-pyrroline-5-carboxylate dehydrogenase: 138978372.
  D-Proline => 1-Pyrroline-2-carboxylate. D-Proline + Oxygen <=> 1-Pyrroline-2-carboxylate + Hydrogen peroxide (R02894, EC 1.4.3.3). Catalysed by D-amino-acid oxidase: 138967393.
  Peptide => L-Proline. Peptide + H2O <=> L-Proline + Peptide (R00135, EC 3.4.11.5). Catalysed by proline iminopeptidase: 138981489; cytosol aminopeptidase: 138982440.
  trans-3-Hydroxy-L-proline => 1-Pyrroline-2-carboxylate. trans-3-Hydroxy-L-proline <=> 1-Pyrroline-2-carboxylate + H2O (R04374, EC 4.2.1.77). Catalysed by trans-L-3-hydroxyproline dehydratase: 138953549.

Modules complete in this genome:
  Polyamine biosynthesis, arginine => ornithine => putrescine (M00134)
  Proline biosynthesis, glutamate => proline (M00015)
  Proline degradation, proline => glutamate (M00970)
  Proline metabolism (M00972)
